Organism: Immundisolibacter cernigliae. Proteins placed by automatic annotation (unreviewed entries).

Sub-pathway: L-methionine from S-methyl-5-thio-alpha-D-ribose 1-phosphate
Step 1 of 6: S-methyl-5-thioribose-1-phosphate isomerase (EC 5.3.1.23). Genes: mtnA (PG2T_12750, A0A1B1YW16)
  5-(methylsulfanyl)-alpha-D-ribose 1-phosphate = 5-(methylsulfanyl)-D-ribulose 1-phosphate [RHEA:19989]
  5-deoxy-alpha-D-ribose 1-phosphate = 5-deoxy-D-ribulose 1-phosphate [RHEA:61296]

Pathway: L-methionine biosynthesis via salvage pathway (amino-acid biosynthesis) in Immundisolibacter cernigliae.
